L-valine degradation I

Organism: Quercus suber
Source: CorkoakCyc enzyme list, placed on PMN pathways by enzyme name (computationally predicted pathway/genome database)

Reactions in order:
1. L-valine + 2-oxoglutarate <=> L-glutamate + 3-methyl-2-oxobutanoate (EC 2.6.1.42; BRANCHED-CHAINAMINOTRANSFERVAL-RXN)
   no enzyme is linked to this step in the database
2. 3-methyl-2-oxobutanoate + coenzyme A + NAD+ => isobutanoyl-CoA + CO2 + NADH (EC 1.2.1.25; 1.2.1.25-RXN)
   no enzyme is linked to this step in the database
3. isobutanoyl-CoA + an oxidized electron-transfer flavoprotein + H+ => methylacrylyl-CoA + a reduced electron-transfer flavoprotein (EC 1.3.8.5; MEPROPCOA-FAD-RXN)
   no enzyme is linked to this step in the database
4. methylacrylyl-CoA + H2O => (S)-3-hydroxy-isobutanoyl-CoA (EC 4.2.1.17; METHYLACYLYLCOA-HYDROXY-RXN)
   no enzyme is linked to this step in the database
5. (S)-3-hydroxy-isobutanoyl-CoA + H2O => (S)-3-hydroxy-isobutanoate + H+ + coenzyme A (EC 3.1.2.4; 3-HYDROXYISOBUTYRYL-COA-HYDROLASE-RXN)
   enzyme: 3-hydroxyisobutyryl-CoA hydrolase, encoded by LOC112021522, LOC112008687, LOC112028214, LOC112028274, LOC111995803, LOC112011616, LOC112012064, LOC111985594, LOC112036274, LOC112038733, LOC112038740, LOC112038741, LOC112038745
6. (S)-3-hydroxy-isobutanoate + NAD+ => H+ + NADH + (S)-methylmalonate-semialdehyde (EC 1.1.1.31; 3-HYDROXYISOBUTYRATE-DEHYDROGENASE-RXN)
   enzyme: 3-hydroxyisobutyrate dehydrogenase, encoded by LOC112006083, LOC111995332, LOC112011587, LOC112035417
7. (S)-methylmalonate-semialdehyde + coenzyme A + NAD+ + H2O => propanoyl-CoA + hydrogen carbonate + NADH + H+ (EC 1.2.1.27; RXN-11213)
   enzyme: methylmalonate-semialdehyde dehydrogenase, encoded by LOC112019431, LOC111997886, LOC112015066, LOC112015070
8. L-glutamate + (S)-methylmalonate-semialdehyde <=> 2-oxoglutarate + (S)-3-amino-2-methylpropanoate (EC 2.6.1.22; 2.6.1.22-RXN)
   no enzyme is linked to this step in the database
   follows step 6

Genes (21): LOC112021522, LOC112008687, LOC112028214, LOC112028274, LOC111995803, LOC112011616, LOC112012064, LOC111985594, LOC112036274, LOC112038733, LOC112038740, LOC112038741, LOC112038745, LOC112006083, LOC111995332, LOC112011587, LOC112035417, LOC112019431, LOC111997886, LOC112015066, LOC112015070

Identifier: VALDEG-PWY
Pathway class: L-valine Degradation
Linked pathways: 3-methyl-2-oxobutanoate -> phosphopantothenate biosynthesis I
Evidence in the reference record: computational

Summary (from the reference record of this pathway):
In plants the branched-chain amino acids, leucine, isoleucine and valine, can be broken down. The end products of the catabolic pathways, acetyl-CoA, propionyl-CoA and acetoacetate, enter the TCA cycle to generate energy. The branched-chain amino acids promote their own degradations, but only during seed germination, senescence, or under sugar starvation. It suggests the degradation pathways provide alternative carbon sources for the plant during severe conditions. In addition, the branched-chain amino acids and their derived alpha-keto acids are cytotoxic. Thus the degradation pathways may be an important detoxification mechanism to prevent their build-up. Degradation of the three branched-chain amino acids shares the same enzymes for the initial steps. All the Arabidopsis enzymes for leucine degradation have been detected in mitochondria[PMID 14764908], suggesting a mitochondrial location of the pathway. A few later step enzymes for isoleucine and valine degradation were not detected in this organelle. Rather, they were found in peroxisomes. It is possible that the degradation of isoleucine and valine spans mitochondria and peroxisomes in Arabidopsis[PMID 14764908]. In some other plants including mung bean and sunflower, isolated peroxisomes can convert labeled branched-chain amino acids to propionyl- and acetyl-CoAs. It indicates peroxisomes could be the sole location of branched-chain amino acid degradation pathways in certain species[PMID 16666252, 16667190].
